Organism: Fontibacillus panacisegetis. Proteins placed by automatic annotation (unreviewed entries).

Sub-pathway: 4-methyl-5-(2-phosphoethyl)-thiazole from 5-(2-hydroxyethyl)-4-methylthiazole
Step 1 of 1: hydroxyethylthiazole kinase (EC 2.7.1.50). Genes: thiM (SAMN04488542_10764, A0A1G7J8S1), thiM (FHR92_000675, A0A7W3SQ93)
  5-(2-hydroxyethyl)-4-methylthiazole + ATP = 4-methyl-5-(2-phosphooxyethyl)-thiazole + ADP + H(+) [RHEA:24212]

Sub-pathway: thiamine phosphate from 4-amino-2-methyl-5-diphosphomethylpyrimidine and 4-methyl-5-(2-phosphoethyl)-thiazole
Step 1 of 1: thiamine phosphate synthase (EC 2.5.1.3). Genes: thiE (FHR92_000673, A0A7W3SQG8)
  2-[(2R,5Z)-2-carboxy-4-methylthiazol-5(2H)-ylidene]ethyl phosphate + 4-amino-2-methyl-5-(diphosphooxymethyl)pyrimidine + 2 H(+) = thiamine phosphate + CO2 + diphosphate [RHEA:47844]
  4-methyl-5-(2-phosphooxyethyl)-thiazole + 4-amino-2-methyl-5-(diphosphooxymethyl)pyrimidine + H(+) = thiamine phosphate + diphosphate [RHEA:22328]
  2-(2-carboxy-4-methylthiazol-5-yl)ethyl phosphate + 4-amino-2-methyl-5-(diphosphooxymethyl)pyrimidine + 2 H(+) = thiamine phosphate + CO2 + diphosphate [RHEA:47848]
Step 1 of 1: thiamine phosphate synthase (EC 2.5.1.3). Genes: thiE (SAMN04488542_10762, A0A1G7J8W1)
  2-(2-carboxy-4-methylthiazol-5-yl)ethyl phosphate + 4-amino-2-methyl-5-(diphosphooxymethyl)pyrimidine + 2 H(+) = thiamine phosphate + CO2 + diphosphate [RHEA:47848]
  4-methyl-5-(2-phosphooxyethyl)-thiazole + 4-amino-2-methyl-5-(diphosphooxymethyl)pyrimidine + H(+) = thiamine phosphate + diphosphate [RHEA:22328]
  2-[(2R,5Z)-2-carboxy-4-methylthiazol-5(2H)-ylidene]ethyl phosphate + 4-amino-2-methyl-5-(diphosphooxymethyl)pyrimidine + 2 H(+) = thiamine phosphate + CO2 + diphosphate [RHEA:47844]

Not placed at a step:
Member: glycine oxidase (EC 1.4.3.19). Genes: SAMN04488542_101200 (A0A1G7EHD1), FHR92_002869 (A0A7W3XSC1)
  glycine + O2 + H2O = glyoxylate + H2O2 + NH4(+) [RHEA:11532]
Member: tRNA uracil 4-sulfurtransferase (EC 2.8.1.4). Genes: thiI (SAMN04488542_10290, A0A1G7FQ07), thiI (FHR92_001666, A0A7W3XR15)
  [ThiI sulfur-carrier protein]-S-sulfanyl-L-cysteine + a uridine in tRNA + 2 reduced [2Fe-2S]-[ferredoxin] + ATP + H(+) = [ThiI sulfur-carrier protein]-L-cysteine + a 4-thiouridine in tRNA + 2 oxidized [2Fe-2S]-[ferredoxin] + AMP + diphosphate [RHEA:24176]
  [ThiS sulfur-carrier protein]-C-terminal Gly-Gly-AMP + S-sulfanyl-L-cysteinyl-[cysteine desulfurase] + AH2 = [ThiS sulfur-carrier protein]-C-terminal-Gly-aminoethanethioate + L-cysteinyl-[cysteine desulfurase] + A + AMP + 2 H(+) [RHEA:43340]
Member: thiazole synthase (EC 2.8.1.10). Genes: thiG (SAMN04488542_101198, A0A1G7EGR7), thiG (FHR92_002867, A0A7W3XSB1)
  [ThiS sulfur-carrier protein]-C-terminal-Gly-aminoethanethioate + 2-iminoacetate + 1-deoxy-D-xylulose 5-phosphate = [ThiS sulfur-carrier protein]-C-terminal Gly-Gly + 2-[(2R,5Z)-2-carboxy-4-methylthiazol-5(2H)-ylidene]ethyl phosphate + 2 H2O + H(+) [RHEA:26297]
Member: aminopyrimidine aminohydrolase (EC 3.5.99.2). Genes: SAMN04488542_10765 (A0A1G7J961), FHR92_000676 (A0A7W3SQ89)
  4-amino-5-aminomethyl-2-methylpyrimidine + H2O = 4-amino-5-hydroxymethyl-2-methylpyrimidine + NH4(+) [RHEA:31799]
  thiamine + H2O = 5-(2-hydroxyethyl)-4-methylthiazole + 4-amino-5-hydroxymethyl-2-methylpyrimidine + H(+) [RHEA:17509]

Pathway: thiamine diphosphate biosynthesis (cofactor biosynthesis) in Fontibacillus panacisegetis.
